EMBL GEMs Ketogulonicigenium robustum SPU B003: Glycolysis / Gluconeogenesis
Organism: Ketogulonicigenium robustum SPU B003
17 reactions and 18 genes.
The model file names no subsystems; reactions are grouped by the subsystem or pathway that their identifiers have in BiGG, VMH, KEGG or MetaCyc, so a group may be only a fragment of its pathway.

reaction | equation | compartment | EC | gene rule | PMID
Enolase | D-Glycerate 2-phosphate <-> H2O + Phosphoenolpyruvate | cytosol | 4.2.1.11 | WP_085786497.1 | -
Pyruvate kinase | ADP + H+ + Phosphoenolpyruvate -> ATP + Pyruvate | cytosol | 2.7.1.40 | WP_085785838.1 or WP_085787173.1 | -
L-lactate dehydrogenase | L-Lactate + Nicotinamide adenine dinucleotide <-> H+ + Nicotinamide adenine dinucleotide - reduced + Pyruvate | cytosol | 1.1.1.27 | WP_085786618.1 | -
Fructose-bisphosphate aldolase | D-Fructose 1,6-bisphosphate <-> Dihydroxyacetone phosphate + Glyceraldehyde 3-phosphate | cytosol | 4.1.2.13 | WP_085785863.1 | -
Triose-phosphate isomerase | Dihydroxyacetone phosphate <-> Glyceraldehyde 3-phosphate | cytosol | 5.3.1.1 | WP_085785864.1 or WP_085786056.1 | -
Glyceraldehyde-3-phosphate dehydrogenase | Glyceraldehyde 3-phosphate + Nicotinamide adenine dinucleotide + Phosphate <-> 3-Phospho-D-glyceroyl phosphate + H+ + Nicotinamide adenine dinucleotide - reduced | cytosol | 1.2.1.59 | WP_085786513.1 | -
Phosphoglycerate kinase | 3-Phospho-D-glycerate + ATP <-> 3-Phospho-D-glyceroyl phosphate + ADP | cytosol | 2.7.2.3 | WP_085785864.1 | -
Fructose-bisphosphatase | D-Fructose 1,6-bisphosphate + H2O -> D-Fructose 6-phosphate + Phosphate | cytosol | 3.1.3.11 | WP_085786588.1 or WP_085786850.1 | -
Glucose 6 phosphate isomerase | Beta D glucose 6 phosphate <-> D-Fructose 6-phosphate | cytosol | 5.3.1.9 | WP_085786208.1 | -
Glucose-6-phosphate isomerase | D-Glucose 6-phosphate <-> D-Fructose 6-phosphate | cytosol | 5.3.1.9 | WP_085786208.1 | -
Glycine-cleavage complex | Nicotinamide adenine dinucleotide + Dihydrolipolprotein -> H+ + Nicotinamide adenine dinucleotide - reduced + Lipoylprotein | cytosol | 1.8.1.4 | - | -
Hexokinase (D-glucose:ATP) | ATP + D-Glucose -> ADP + D-Glucose 6-phosphate + H+ | cytosol | 2.7.1.2 | WP_085786117.1 or WP_085786272.1 or WP_085786484.1 | -
PEPCK re | GTP + Oxaloacetate -> CO2 + GDP + Phosphoenolpyruvate | cytosol | 4.1.1.32 | WP_085785298.1 | -
Phosphoglycerate mutase | D-Glycerate 2-phosphate <-> 3-Phospho-D-glycerate | cytosol | 5.4.2.12 | WP_085785137.1 or WP_085786951.1 | -
Glycogen phosphorylase | Glycogen + Phosphate -> D-Glucose 1-phosphate | cytosol | - | - | -
Glucose-1-phosphate adenylyltransferase | ATP + D-Glucose 1-phosphate + H+ -> ADPglucose + Diphosphate | cytosol | 2.7.7.27 | WP_085787011.1 | -
Glycogen synthase (ADPGlc) | ADPglucose -> ADP + Glycogen + H+ | cytosol | 2.4.1.21 | - | -

Genes: WP_085786497.1, WP_085785863.1, WP_085786588.1, WP_085786850.1, WP_085786208.1, WP_085786513.1, WP_085787011.1, WP_085786117.1, WP_085786272.1, WP_085786484.1, WP_085786618.1, WP_085785298.1, WP_085785864.1, WP_085785137.1, WP_085786951.1, WP_085785838.1, WP_085787173.1, WP_085786056.1